AGORA2 Bacteroides uniformis ERR2230139: genome-scale metabolic model of Bacteroides uniformis ERR2230139 (version 2.01)
AGORA2 reconstructs the metabolism of human-associated microbes: drafts from KBase/ModelSEED refined with the DEMETER pipeline (Heinken et al. 2023, PMID 36658342).

The model has 1305 reactions, 1200 metabolites and 678 genes. Metabolites by compartment: cytosol 926, extracellular space 137, periplasm 137.

Subsystems (reactions, genes):
- Transport, periplasmatic: 258, 0
- Exchange/demand reaction: 145, 106
- Glycerophospholipid metabolism: 125, 19
- Fatty acid synthesis: 102, 14
- Nucleotide interconversion: 47, 30
- Cell wall biosynthesis: 41, 24
- Lipopolysaccharide biosynthesis: 30, 13
- Folate metabolism: 25, 22
- Glycolysis/gluconeogenesis: 23, 28
- Valine, leucine, and isoleucine metabolism: 22, 12
- Starch and sucrose metabolism: 22, 32
- Vitamin B12 metabolism: 21, 11
- Pentose phosphate pathway: 21, 27
- Aminosugar metabolism: 18, 36
- Peptide metabolism: 18, 5
- Citric acid cycle: 16, 14
- Plant polysaccharide degradation: 16, 9
- Glycine, serine, alanine, and threonine metabolism: 16, 19
- Arginine and proline metabolism: 15, 16
- Methionine and cysteine metabolism: 15, 20
- Ubiquinone and other terpenoid-quinone biosynthesis: 15, 1
- NAD metabolism: 15, 13
- Fructose and mannose metabolism: 15, 20
- Pyruvate metabolism: 14, 13
- Vitamin B6 metabolism: 13, 8
- Histidine metabolism: 13, 12
- Terpenoid backbone biosynthesis: 13, 8
- Pentose and glucuronate interconversions: 12, 12
- Purine synthesis: 12, 12
- Vitamin B2 metabolism: 12, 12
- Pyrimidine synthesis: 12, 19
- Reactions with no subsystem: 12, 3
- Phenylalanine metabolism: 12, 11
- CoA synthesis: 11, 10
- Pyrimidine catabolism: 10, 8
- Tryptophan metabolism: 9, 7
- Purine catabolism: 8, 7
- Alanine and aspartate metabolism: 8, 11
- Thiamine metabolism: 7, 8
- Glutamate metabolism: 7, 11
- Propanoate metabolism: 6, 13
- Galactose metabolism: 6, 31
- Drug metabolism: 6, 0
- Lysine metabolism: 5, 4
- Inositol phosphate metabolism: 5, 4
- Tyrosine metabolism: 5, 7
- Biotin metabolism: 4, 6
- Cholesterol metabolism: 4, 3
- Unassigned: 4, 7
- Fatty acid oxidation: 3, 5
- Urea cycle: 3, 2
- Nucleotide salvage pathway: 3, 2
- Glutathione metabolism: 2, 5
- Butanoate metabolism: 2, 2
- Nucleotide sugar metabolism: 2, 2
- Glyoxylate and dicarboxylate metabolism: 2, 3
- Oxidative phosphorylation: 2, 0
- Others: 2, 2
- Sulfur metabolism: 2, 3
- ROS detoxification: 2, 5
- Aminobenzoate degradation: 1, 3
- Phosphonate and phosphinate metabolism: 1, 1
- Beta-alanine metabolism: 1, 1
- Benzoate degradation: 1, 1
- tRNA Charging: 1, 1
- Tetrahydrobiopterin metabolism: 1, 1
- Miscellaneous: 1, 1
- Squalene and cholesterol synthesis: 1, 2
- Aminophosphonate metabolism: 1, 1